EMBL GEMs Clostridium cellulolyticum H10 H10 ATCC 35319: Folate biosynthesis
Organism: Clostridium cellulolyticum H10 H10 ATCC 35319
3 reactions and 2 genes.
The model file names no subsystems; reactions are grouped by the subsystem or pathway that their identifiers have in BiGG, VMH, KEGG or MetaCyc, so a group may be only a fragment of its pathway.

- Dihydroneopterin => Glycolaldehyde + 2 Amino 4 hydroxy 6 hydroxymethyl 7 8 dihydropteridine in the cytosol. Dihydroneopterin aldolase, encoded by WP_015924834.1.
- 4-Aminobenzoate + 2 Amino 4 hydroxy 6 hydroxymethyl 7 8 dihydropteridine => Dihydropteroate + H2O in the cytosol. Dihydropteroate synthase, encoded by WP_015924832.1.
- Chorismate + Ammonium => 4-amino-4-deoxychorismate + H2O in the cytosol. PABB (EC 2.6.1.85), no gene assigned.

Genes: WP_015924834.1, WP_015924832.1